Organism: Plasmodium falciparum

Inferred computationally, by protein orthology, from the curated human pathway; names of forms and residue numbers follow that pathway's proteins.

Steps:

1. LIPs hydrolyse TG to DAG and RCOOH
Reaction: TAGs + H2O => RCOOH + DAGs
Compartment: extracellular region
Catalyst: keratinocyte LIPs, lipoprotein lipase activity (EC 3.1.1.34)
Where:
  TAGs = triglyceride
  RCOOH = carboxylic acid
  DAGs = diglyceride
  keratinocyte LIPs = any of LIPK (PF3D7_1126600), LIPM (PF3D7_1126600), LIPN (PF3D7_1126600), LIPJ (PF3D7_1126600)
PMID: 17562024

Members (1): PF3D7_1126600

Name of the pathway: Formation of the cornified envelope
Reactome R-PFA-6809371; GO: cornification (GO:0070268)

Part of: Keratinization

PMID: 26556599, 18250198, 21545505, 23792051, 22507538, 8601731, 25514792, 9565599, 15737187, 15803139, 12613658, 11121154